Pathway: alpha-Linolenic acid metabolism - Geobacillus icigianus
KEGG pathway gic00592
Organism: Geobacillus icigianus (Prokaryotes > Bacteria > Bacilli > Geobacillus)
Projected from a reference pathway through KEGG orthologs, so not all of it need apply to this organism.
Only part of this genome's gene assignments is listed here.
Class: Metabolism > Lipid metabolism

## Reactions
- 3-Oxo-OPC8-CoA => OPC6-CoA. OPC6-CoA + Acetyl-CoA <=> CoA + 3-Oxo-OPC8-CoA (R07891, EC 2.3.1.16). Catalysed by acetyl-CoA acyltransferase: ACPVTF_03030.
- 3-Oxo-OPC6-CoA => OPC4-CoA. OPC4-CoA + Acetyl-CoA <=> CoA + 3-Oxo-OPC6-CoA (R07895, EC 2.3.1.16). Catalysed by acetyl-CoA acyltransferase: ACPVTF_03030.
- 3-Oxo-OPC4-CoA => (+)-7-Isojasmonic acid CoA. (+)-7-Isojasmonic acid CoA + Acetyl-CoA <=> CoA + 3-Oxo-OPC4-CoA (R07899, EC 2.3.1.16). Catalysed by acetyl-CoA acyltransferase: ACPVTF_03030.
